NAD biosynthesis in Cryomorphaceae bacterium ECT2AJA-044

Genome GCA_017798125.1 (Bacteroidota); 5 of 9 orthologous groups present.

- NadC, Nicotinate-nucleotide pyrophosphorylase (COG0157; EC 2.4.2.19): HZ996_06255 (QTN38767.1, 286 aa)
- NadD, Nicotinate mononucleotide adenylyltransferase (COG1057; EC 2.7.7.18): HZ996_02050 (QTN37970.1, 191 aa)
- NadE, NAD+ synthase (COG0171; EC 6.3.1.5): HZ996_01265 (QTN37819.1, 260 aa)
- PncC, Nicotinamide mononucleotide deamidase (COG1546; EC 3.5.1.42): HZ996_11485 (QTN39737.1, 414 aa)
- NadR3, Ribosylnicotinamide kinase (COG3172; EC 2.7.1.22): HZ996_00830 (QTN37735.1, 173 aa)
Not found in this genome: NadB (COG0029), NadA (COG0379), PncB (COG1488), NadR (COG1056)
